Other types of O-glycan biosynthesis - Bradyrhizobium commune
KEGG pathway bcou00514
Organism: Bradyrhizobium commune (Prokaryotes > Bacteria > Alphaproteobacteria > Bradyrhizobium)
Genes are placed on KEGG's reference pathway by orthology. The organism may not use every step.
Class: Metabolism > Glycan biosynthesis and metabolism

## Reactions
Dolichyl phosphate D-mannose + [Protein]-L-serine <=> Dolichyl phosphate + G13027 (R07620, EC 2.4.1.109). Catalysed by dolichyl-phosphate-mannose-protein mannosyltransferase: IC761_27265.
